Target: SENP3
Organism: Homo sapiens
Evidence: text mining, prediction, high-throughput screens or automatic expansion of pathway diagrams; not curated as such by hand
Identifier: Q9H4L4
Protein name: Sentrin-specific protease 3

Text-mined or predicted regulation:
- FOS (Protein c-Fos) regulates transcription of SENP3 [PAZAR, DoRothEA confidence D; PMID 20139302]
- HIF1A (Hypoxia-inducible factor 1-alpha) regulates transcription of SENP3 [HTRIdb, PAZAR, DoRothEA confidence D; PMID 19828020]
- Transcription factors without a cited paper, each regulates transcription of SENP3: E2F1 [ENCODE-proximal]; ETS1, TFAP2C [PAZAR, DoRothEA confidence D]